free phenylpropanoid acid biosynthesis

Organism: Zea mays CML69
Source: MaizeGDB_E2P2_CML69 E2P2 pathway table (computationally predicted pathway/genome database)

Reactions in order:
1. H+ + 4-coumarate + NADPH + dioxygen => trans-caffeate + H2O + NADP+ (EC 1.14.14.96; RXN-1103)
   no enzyme is linked to this step in the database
2. S-adenosyl-L-methionine + trans-caffeate => H+ + ferulate + S-adenosyl-L-homocysteine (EC 2.1.1.68; RXN-1104)
   enzyme: caffeate O-methyltransferase, encoded by Zm00020ab174220
3. H+ + ferulate + NADPH + dioxygen => 5-hydroxyferulate + H2O + NADP+ (EC 1.14.14; RXN-1121)
   no enzyme is linked to this step in the database
4. S-adenosyl-L-methionine + 5-hydroxyferulate => H+ + sinapate + S-adenosyl-L-homocysteine (EC 2.1.1.68; RXN-3422)
   no enzyme is linked to this step in the database

Genes (1): Zm00020ab174220

Identifier: PWY-2181
Pathway class: Cinnamate Biosynthesis
Linked pathways: sinapate -> sinapate ester biosynthesis; trans-cinnamate -> phenylpropanoid biosynthesis -> phenylpropanoid biosynthesis, initial reactions; 4-coumarate -> phenylpropanoid biosynthesis, initial reactions -> flavonoid biosynthesis
Evidence in the reference record: experimental
References: PMID 15725058, 15472080, 14729911

Summary (from the reference record of this pathway):
The pathway depicted here is believed of less significance in planta. The formation of hydroxycinnamic acids, at least ferulic acid and sinapic acid has been demonstrated not to occur via the free phenylpropanoid acids (this pathway) but via the metabolic sequence described in the ferulate amd sinapate biosynthesis (ferulate and sinapate biosynthesis). However, the existence of this pathway cannot entirely ruled out since mutants defective in the key enzyme presumably generating ferulic acid and sinapic acid [PMID 14729911] still possess small amounts of corresponding hydroxycinnamic acid esters. The free phenylpropanoid acid biosynthesis pathway generates simple hydroxycinnamic acids, containing the characteristic C6C3 phenylpropane skeleton, as found in cinnamic acids (cinnamic acid, caffeic acid, sinapic acid) and their descendants in the lignin biosynthetic route, coumaryl alcohol, coniferyl alcohol, and sinapyl alcohol. Moreover, the phenylpropanoid pathway is the origin of more complex secondary compounds such as flavonoids, isoflavonoids and stilbenes, formed by condensation with phenylpropanoids and malonyl coenzyme A. More compound classes derived from phenylpropanoids include sinapate esters, condendsed tannins, anthocyanins, coumarins, and benzoic acids. Some phenylpropanoids such as lignins, hydroxycinnamic acids and flavonoids are ubiquitous distributed in higher plants whereas other classes, like the isoflavonoids and stilbenes have a more restricted distribution within the plant kingdom. The functions of phenylpropanoid vary as much as their structural composition. Phenylpropanoids serve as pigments, phytoalexins, phytoanticipins, UV protectants and signal molecules between plant and microbes, they can polymerize and fulfill functions of cell wall stability, provide structures for evapotranspiration (lignin) and protect plants against loss of water (cutin, suberin). It has been argued for a long time that the enzymes of the phenylpropanoid pathway are organized in one or more enzyme complexes. Phenylpropanoid metabolism is largly unique to plants, and although quite complex one of the best-studied pathways in plants. There is now evidence for the coordinated expression of genes and enzymes, channeling intermediates into a controlled metabolic flux which triggers the subsequent pathways in a concerted manner [PMID 15725058]. Dixon's group [PMID 15472080] could demonstrate the existence of a multi-enzyme complex for the coordinated action of phenylalanine ammonia lyase (PAL) and cinnamte-4-hydroxylase (C4H) controlling the flux of intermediates in the phenylpropanoid biosynthesis.
